Cysteine and methionine metabolism - Bucephala clangula (common goldeneye)
KEGG pathway bcla00270
Organism: Bucephala clangula (common goldeneye) (Eukaryotes > Animals > Birds > Anseriformes)
The steps and any description are KEGG's general ones. This genome's genes are matched to them by orthology.
Only part of this genome's gene assignments is listed here.
Class: Metabolism > Amino acid metabolism

[Methionine degradation (module M00035, partly present)]
1. L-Methionine => S-Adenosyl-L-methionine. Orthophosphate + Diphosphate + S-Adenosyl-L-methionine <=> ATP + L-Methionine + H2O (R00177, EC 2.5.1.6). Catalysed by S-adenosylmethionine synthetase: MAT2B (308449441), MAT2A (308453585).
2. S-Adenosyl-L-methionine => S-Adenosyl-L-homocysteine. S-Adenosyl-L-methionine + DNA cytosine <=> S-Adenosyl-L-homocysteine + 5-Methylcytosine in DNA (R04858, EC 2.1.1.37). Catalysed by DNA (cytosine-5)-methyltransferase 3: DNMT3A (308440567).
3. S-Adenosyl-L-homocysteine => L-Homocysteine. Reaction R00192.
4. L-Serine + L-Homocysteine => L-Cystathionine. L-Serine + L-Homocysteine <=> L-Cystathionine + H2O (R01290, EC 4.2.1.22). Catalysed by cystathionine beta-synthase: LOC308442883 (308442883), LOC308446153 (308446153).

[Further reactions]
  4-Methylthio-2-oxobutanoic acid => L-Methionine. 4-Methylthio-2-oxobutanoic acid + L-Glutamate <=> L-Methionine + 2-Oxoglutarate (R07396, EC 2.6.1.5). Catalysed by tyrosine aminotransferase: TAT (308448670).
  L-Cystathionine => L-Homocysteine. L-Cystathionine + H2O <=> L-Homocysteine + Ammonia + Pyruvate (R01286, EC 4.4.1.13). Catalysed by kynurenine---oxoglutarate transaminase / cysteine-S-conjugate beta-lyase / glutamine---phenylpyruvate transaminase: KYAT3 (308446747), KYAT1 (308451075).
  L-Homocysteine => L-Methionine. Betaine + L-Homocysteine <=> N,N-Dimethylglycine + L-Methionine (R02821, EC 2.1.1.5). Catalysed by betaine-homocysteine S-methyltransferase: LOC308455295 (308455295).
  (S)-2-Aminobutanoate => gamma-L-Glutamyl-L-2-aminobutyrate. ATP + L-Glutamate + (S)-2-Aminobutanoate <=> ADP + Orthophosphate + gamma-L-Glutamyl-L-2-aminobutyrate (R10993, EC 6.3.2.2). Catalysed by glutamate---cysteine ligase catalytic subunit: GCLC (308453508).
  gamma-L-Glutamyl-L-2-aminobutyrate => Ophthalmate. ATP + gamma-L-Glutamyl-L-2-aminobutyrate + Glycine <=> ADP + Orthophosphate + Ophthalmate (R10994, EC 6.3.2.3). Catalysed by glutathione synthase: GSS (308450122).
  L-Cysteine <=> Pyruvate. L-Cysteine + H2O <=> Hydrogen sulfide + Pyruvate + Ammonia (R00782, EC 4.4.1.13). Catalysed by kynurenine---oxoglutarate transaminase / cysteine-S-conjugate beta-lyase / glutamine---phenylpyruvate transaminase: KYAT3, KYAT1.
  3-Sulfino-L-alanine => 3-Sulfinylpyruvate. 3-Sulfino-L-alanine + 2-Oxoglutarate <=> 3-Sulfinylpyruvate + L-Glutamate (R02619, EC 2.6.1.1). Catalysed by aspartate aminotransferase, mitochondrial: GOT2 (308448445).
  L-Cysteine <=> Mercaptopyruvate. L-Cysteine + 2-Oxoglutarate <=> Mercaptopyruvate + L-Glutamate (R00895, EC 2.6.1.3). Catalysed by cysteine transaminase: CISD1 (308446275).
  Mercaptopyruvate => 3-Mercaptolactate. 3-Mercaptolactate + NAD+ <=> Mercaptopyruvate + NADH + H+ (R03104, EC 1.1.1.27). Catalysed by L-lactate dehydrogenase: LDHB (308442387), LOC308444492 (308444492).
  L-Cysteine <=> Mercaptopyruvate. L-Cysteine + 2-Oxoglutarate <=> Mercaptopyruvate + Glutamate (R00896, EC 2.6.1.1). Catalysed by aspartate aminotransferase, mitochondrial: GOT2.
  L-Cysteate <=> 3-Sulfopyruvate. L-Cysteate + 2-Oxoglutarate <=> 3-Sulfopyruvate + L-Glutamate (R02433, EC 2.6.1.1). Catalysed by aspartate aminotransferase, mitochondrial: GOT2.
  L-Cystine => Thiocysteine. L-Cystine + H2O <=> Pyruvate + Ammonia + Thiocysteine (R02408, EC 4.4.1.13). Catalysed by kynurenine---oxoglutarate transaminase / cysteine-S-conjugate beta-lyase / glutamine---phenylpyruvate transaminase: KYAT3, KYAT1.
  3-Phosphonooxypyruvate <=> 3-Phospho-D-glycerate. 3-Phospho-D-glycerate + NAD+ <=> 3-Phosphonooxypyruvate + NADH + H+ (R01513, EC 1.1.1.95). Catalysed by D-3-phosphoglycerate dehydrogenase / 2-oxoglutarate reductase: PHGDH (308446558).
  (2R)-3-Sulfolactate <=> 3-Sulfopyruvate. (2R)-3-Sulfolactate + NAD+ <=> 3-Sulfopyruvate + NADH + H+ (R07136, EC 1.1.1.37). Catalysed by malate dehydrogenase: MDH2 (308451429).
